Organism: Actinidia chinensis
Source: MapMan bin assignment (PLAZA 5.0)

Genes assigned to this bin (1):
- Actinidia31423

MapMan bin: Protein biosynthesis > mRNA quality control > NGD No-Go Decay > peptidyl-tRNA hydrolase (VMS1)
Identifier: 17.3.3.3
Parent bin: Protein biosynthesis > mRNA quality control > NGD No-Go Decay
